Glycolysis / Gluconeogenesis in Lelliottia amnigena
Subsystem of Lelliottia_amnigena_S20_bc20_testmultiplegenomes (TheMEMOLab/SalmonMicrobialGenomeAtlas_SMGA), a genome-scale metabolic model of Lelliottia amnigena. It holds 20 reactions and 86 genes.
The model file names no subsystems; reactions are grouped by the subsystem or pathway that their identifiers have in BiGG, VMH, KEGG or MetaCyc, so a group may be only a fragment of its pathway.

1. ATP oxaloacetate carboxy lyase transphosphorylatingphosphoenolpyruvate forming, EC 4.1.1.49
   ATP + Oxaloacetate -> ADP + CO2 + Phosphoenolpyruvate  (cytosol)
   Genes: Lelliottia_amnigena_S20_bc20__testmultiplegenomes.RAST.CDS.3671

2. ATP pyruvate 2 O phosphotransferase, EC 2.7.1.40
   H+ + ADP + Phosphoenolpyruvate -> ATP + Pyruvate  (cytosol)
   Genes: Lelliottia_amnigena_S20_bc20__testmultiplegenomes.RAST.CDS.6885 or Lelliottia_amnigena_S20_bc20__testmultiplegenomes.RAST.CDS.6884 or Lelliottia_amnigena_S20_bc20__testmultiplegenomes.RAST.CDS.1981 or Lelliottia_amnigena_S20_bc20__testmultiplegenomes.RAST.CDS.6886 or Lelliottia_amnigena_S20_bc20__testmultiplegenomes.RAST.CDS.6887 or Lelliottia_amnigena_S20_bc20__testmultiplegenomes.RAST.CDS.6883

3. pyruvate thiamin diphosphate acetaldehydetransferase decarboxylating, EC 1.2.4.1, 2.2.1.6, 4.1.1.1
   H+ + Pyruvate + Thiamine diphosphate -> CO2 + Hydroxy ethyl Thiamin diphosphate  (cytosol)
   Genes: (Lelliottia_amnigena_S20_bc20__testmultiplegenomes.RAST.CDS.6017 or Lelliottia_amnigena_S20_bc20__testmultiplegenomes.RAST.CDS.6018) or ((Lelliottia_amnigena_S20_bc20__testmultiplegenomes.RAST.CDS.5179 or Lelliottia_amnigena_S20_bc20__testmultiplegenomes.RAST.CDS.4325 or Lelliottia_amnigena_S20_bc20__testmultiplegenomes.RAST.CDS.4085 or Lelliottia_amnigena_S20_bc20__testmultiplegenomes.RAST.CDS.5180 or Lelliottia_amnigena_S20_bc20__testmultiplegenomes.RAST.CDS.4326) and (Lelliottia_amnigena_S20_bc20__testmultiplegenomes.RAST.CDS.5178 or Lelliottia_amnigena_S20_bc20__testmultiplegenomes.RAST.CDS.4327 or Lelliottia_amnigena_S20_bc20__testmultiplegenomes.RAST.CDS.4084)) or (Lelliottia_amnigena_S20_bc20__testmultiplegenomes.RAST.CDS.1058 or Lelliottia_amnigena_S20_bc20__testmultiplegenomes.RAST.CDS.1059 or Lelliottia_amnigena_S20_bc20__testmultiplegenomes.RAST.CDS.1060) or (Lelliottia_amnigena_S20_bc20__testmultiplegenomes.RAST.CDS.5102 or Lelliottia_amnigena_S20_bc20__testmultiplegenomes.RAST.CDS.5103 or Lelliottia_amnigena_S20_bc20__testmultiplegenomes.RAST.CDS.5101 or Lelliottia_amnigena_S20_bc20__testmultiplegenomes.RAST.CDS.5104)

4. R00755, EC 4.1.1.1
   Hydroxy ethyl Thiamin diphosphate -> Thiamine diphosphate + Acetaldehyde  (cytosol)
   Genes: Lelliottia_amnigena_S20_bc20__testmultiplegenomes.RAST.CDS.1058 or Lelliottia_amnigena_S20_bc20__testmultiplegenomes.RAST.CDS.1059 or Lelliottia_amnigena_S20_bc20__testmultiplegenomes.RAST.CDS.1060

5. Acetaldehyde NADP plus oxidoreductase, EC 1.2.1.3, 1.2.1.4, 1.2.1.5
   H2O + NADP+ + Acetaldehyde -> 2 H+ + NADPH + Acetate  (cytosol)
   Genes: Lelliottia_amnigena_S20_bc20__testmultiplegenomes.RAST.CDS.3038 or (Lelliottia_amnigena_S20_bc20__testmultiplegenomes.RAST.CDS.57 or Lelliottia_amnigena_S20_bc20__testmultiplegenomes.RAST.CDS.56) or Lelliottia_amnigena_S20_bc20__testmultiplegenomes.RAST.CDS.4583 or (Lelliottia_amnigena_S20_bc20__testmultiplegenomes.RAST.CDS.3046 or Lelliottia_amnigena_S20_bc20__testmultiplegenomes.RAST.CDS.3047)

6. Acetate CoA ligase AMP forming, EC 6.2.1.1
   ATP + CoA + Acetate -> H+ + Diphosphate + AMP + Acetyl-CoA  (cytosol)
   Genes: Lelliottia_amnigena_S20_bc20__testmultiplegenomes.RAST.CDS.4827

7. ethanol NAD plus oxidoreductase, EC 1.1.1.1, 1.1.1.71
   NAD+ + Ethanol <-> H+ + NADH + Acetaldehyde  (cytosol)
   Genes: Lelliottia_amnigena_S20_bc20__testmultiplegenomes.RAST.CDS.6970 or Lelliottia_amnigena_S20_bc20__testmultiplegenomes.RAST.CDS.4581 or Lelliottia_amnigena_S20_bc20__testmultiplegenomes.RAST.CDS.539 or Lelliottia_amnigena_S20_bc20__testmultiplegenomes.RAST.CDS.540 or Lelliottia_amnigena_S20_bc20__testmultiplegenomes.RAST.CDS.535 or Lelliottia_amnigena_S20_bc20__testmultiplegenomes.RAST.CDS.4582 or Lelliottia_amnigena_S20_bc20__testmultiplegenomes.RAST.CDS.3363 or Lelliottia_amnigena_S20_bc20__testmultiplegenomes.RAST.CDS.6971 or Lelliottia_amnigena_S20_bc20__testmultiplegenomes.RAST.CDS.536 or Lelliottia_amnigena_S20_bc20__testmultiplegenomes.RAST.CDS.537 or Lelliottia_amnigena_S20_bc20__testmultiplegenomes.RAST.CDS.538 or Lelliottia_amnigena_S20_bc20__testmultiplegenomes.RAST.CDS.4580

8. R03270, EC 1.2.4.1
   Hydroxy ethyl Thiamin diphosphate + Lipoamide -> Thiamine diphosphate + S-Acetyldihydrolipoamide  (cytosol)
   Genes: Lelliottia_amnigena_S20_bc20__testmultiplegenomes.RAST.CDS.5102 or Lelliottia_amnigena_S20_bc20__testmultiplegenomes.RAST.CDS.5104 or Lelliottia_amnigena_S20_bc20__testmultiplegenomes.RAST.CDS.5101 or Lelliottia_amnigena_S20_bc20__testmultiplegenomes.RAST.CDS.5103

9. acetyl CoA enzyme N6 dihydrolipoyllysine S acetyltransferase, EC 2.3.1.12
   CoA + S-Acetyldihydrolipoamide -> Acetyl-CoA + Dihydrolipoamide  (cytosol)
   Genes: Lelliottia_amnigena_S20_bc20__testmultiplegenomes.RAST.CDS.5100 or Lelliottia_amnigena_S20_bc20__testmultiplegenomes.RAST.CDS.5098 or Lelliottia_amnigena_S20_bc20__testmultiplegenomes.RAST.CDS.5099

10. S Lactate NAD plus oxidoreductase, EC 1.1.1.27
   NAD+ + L-Lactate <-> H+ + Pyruvate + NADH  (cytosol)
   Genes: (Lelliottia_amnigena_S20_bc20__testmultiplegenomes.RAST.CDS.6168 or Lelliottia_amnigena_S20_bc20__testmultiplegenomes.RAST.CDS.6166 or Lelliottia_amnigena_S20_bc20__testmultiplegenomes.RAST.CDS.6165) or (Lelliottia_amnigena_S20_bc20__testmultiplegenomes.RAST.CDS.4555 or Lelliottia_amnigena_S20_bc20__testmultiplegenomes.RAST.CDS.4554 or Lelliottia_amnigena_S20_bc20__testmultiplegenomes.RAST.CDS.4553)

11. 2 phospho D glycerate hydro lyase phosphoenolpyruvate forming, EC 4.2.1.11
   D-Glycerate 2-phosphate <-> H2O + Phosphoenolpyruvate  (cytosol)
   Genes: Lelliottia_amnigena_S20_bc20__testmultiplegenomes.RAST.CDS.2661 or Lelliottia_amnigena_S20_bc20__testmultiplegenomes.RAST.CDS.2662

12. alpha D Glucose 1 phosphate 1 6 phosphomutase, EC 5.4.2.2, 5.4.2.5
   D-Glucose 6-phosphate -> D-Glucose 1-phosphate  (cytosol)
   Genes: Lelliottia_amnigena_S20_bc20__testmultiplegenomes.RAST.CDS.8091

13. D glyceraldehyde 3 phosphate aldose ketose isomerase, EC 5.3.1.1
   Glyceraldehyde 3-phosphate <-> Dihydroxyacetone phosphate  (cytosol)
   Genes: Lelliottia_amnigena_S20_bc20__testmultiplegenomes.RAST.CDS.4129

14. D glyceraldehyde 3 phosphate NAD plus oxidoreductase phosphorylating, EC 1.2.1.12, 1.2.1.59
   Phosphate + NAD+ + Glyceraldehyde 3-phosphate <-> H+ + NADH + 3-Phospho-D-glyceroyl phosphate  (cytosol)
   Genes: Lelliottia_amnigena_S20_bc20__testmultiplegenomes.RAST.CDS.6309 or Lelliottia_amnigena_S20_bc20__testmultiplegenomes.RAST.CDS.7130 or Lelliottia_amnigena_S20_bc20__testmultiplegenomes.RAST.CDS.7131 or Lelliottia_amnigena_S20_bc20__testmultiplegenomes.RAST.CDS.6308

15. ATP 3 phospho D glycerate 1 phosphotransferase, EC 2.7.2.3
   ATP + 3-Phospho-D-glycerate <-> ADP + 3-Phospho-D-glyceroyl phosphate  (cytosol)
   Genes: Lelliottia_amnigena_S20_bc20__testmultiplegenomes.RAST.CDS.2870 or Lelliottia_amnigena_S20_bc20__testmultiplegenomes.RAST.CDS.2871

16. 2 Phospho D glycerate 2 3 phosphomutase, EC 5.4.2.1, 5.4.2.11, 5.4.2.12
   D-Glycerate 2-phosphate <-> 3-Phospho-D-glycerate  (cytosol)
   Genes: (Lelliottia_amnigena_S20_bc20__testmultiplegenomes.RAST.CDS.5355 or Lelliottia_amnigena_S20_bc20__testmultiplegenomes.RAST.CDS.8007 or Lelliottia_amnigena_S20_bc20__testmultiplegenomes.RAST.CDS.8008) or (Lelliottia_amnigena_S20_bc20__testmultiplegenomes.RAST.CDS.4541 or Lelliottia_amnigena_S20_bc20__testmultiplegenomes.RAST.CDS.4542)

17. D glucose 1 epimerase, EC 5.1.3.3
   D-Glucose <-> glc_bD  (cytosol)
   Genes: Lelliottia_amnigena_S20_bc20__testmultiplegenomes.RAST.CDS.8006 or Lelliottia_amnigena_S20_bc20__testmultiplegenomes.RAST.CDS.8005 or Lelliottia_amnigena_S20_bc20__testmultiplegenomes.RAST.CDS.8004

18. Arbutin 6 phosphate glucohydrolase, EC 3.2.1.86
   H2O + Arbutin 6-phosphate -> Beta D glucose 6 phosphate + Hydroquinone  (cytosol)
   Genes: (Lelliottia_amnigena_S20_bc20__testmultiplegenomes.RAST.CDS.7838 or Lelliottia_amnigena_S20_bc20__testmultiplegenomes.RAST.CDS.1334 or Lelliottia_amnigena_S20_bc20__testmultiplegenomes.RAST.CDS.2549 or Lelliottia_amnigena_S20_bc20__testmultiplegenomes.RAST.CDS.1333 or Lelliottia_amnigena_S20_bc20__testmultiplegenomes.RAST.CDS.7841 or Lelliottia_amnigena_S20_bc20__testmultiplegenomes.RAST.CDS.7840 or Lelliottia_amnigena_S20_bc20__testmultiplegenomes.RAST.CDS.7839 or Lelliottia_amnigena_S20_bc20__testmultiplegenomes.RAST.CDS.2548 or Lelliottia_amnigena_S20_bc20__testmultiplegenomes.RAST.CDS.4340 or Lelliottia_amnigena_S20_bc20__testmultiplegenomes.RAST.CDS.2843 or Lelliottia_amnigena_S20_bc20__testmultiplegenomes.RAST.CDS.2550 or Lelliottia_amnigena_S20_bc20__testmultiplegenomes.RAST.CDS.924 or Lelliottia_amnigena_S20_bc20__testmultiplegenomes.RAST.CDS.3984 or Lelliottia_amnigena_S20_bc20__testmultiplegenomes.RAST.CDS.2842) or Lelliottia_amnigena_S20_bc20__testmultiplegenomes.RAST.CDS.2547

19. beta D Glucose 6 phosphate ketol isomerase, EC 5.3.1.9
   Beta D glucose 6 phosphate <-> D-Fructose 6-phosphate  (cytosol)
   Genes: Lelliottia_amnigena_S20_bc20__testmultiplegenomes.RAST.CDS.4753

20. Salicin 6 phosphate glucohydrolase, EC 3.2.1.86
   H2O + salc6p -> Beta D glucose 6 phosphate + 2 Hydroxymethyl phenol  (cytosol)
   Genes: (Lelliottia_amnigena_S20_bc20__testmultiplegenomes.RAST.CDS.1334 or Lelliottia_amnigena_S20_bc20__testmultiplegenomes.RAST.CDS.7838 or Lelliottia_amnigena_S20_bc20__testmultiplegenomes.RAST.CDS.7840 or Lelliottia_amnigena_S20_bc20__testmultiplegenomes.RAST.CDS.7841 or Lelliottia_amnigena_S20_bc20__testmultiplegenomes.RAST.CDS.1333 or Lelliottia_amnigena_S20_bc20__testmultiplegenomes.RAST.CDS.2549 or Lelliottia_amnigena_S20_bc20__testmultiplegenomes.RAST.CDS.924 or Lelliottia_amnigena_S20_bc20__testmultiplegenomes.RAST.CDS.2550 or Lelliottia_amnigena_S20_bc20__testmultiplegenomes.RAST.CDS.2843 or Lelliottia_amnigena_S20_bc20__testmultiplegenomes.RAST.CDS.4340 or Lelliottia_amnigena_S20_bc20__testmultiplegenomes.RAST.CDS.2548 or Lelliottia_amnigena_S20_bc20__testmultiplegenomes.RAST.CDS.7839 or Lelliottia_amnigena_S20_bc20__testmultiplegenomes.RAST.CDS.2842 or Lelliottia_amnigena_S20_bc20__testmultiplegenomes.RAST.CDS.3984) or Lelliottia_amnigena_S20_bc20__testmultiplegenomes.RAST.CDS.2547

Genes: Lelliottia_amnigena_S20_bc20__testmultiplegenomes.RAST.CDS.6017, Lelliottia_amnigena_S20_bc20__testmultiplegenomes.RAST.CDS.6018, Lelliottia_amnigena_S20_bc20__testmultiplegenomes.RAST.CDS.5179, Lelliottia_amnigena_S20_bc20__testmultiplegenomes.RAST.CDS.4325, Lelliottia_amnigena_S20_bc20__testmultiplegenomes.RAST.CDS.4085, Lelliottia_amnigena_S20_bc20__testmultiplegenomes.RAST.CDS.5180, Lelliottia_amnigena_S20_bc20__testmultiplegenomes.RAST.CDS.4326, Lelliottia_amnigena_S20_bc20__testmultiplegenomes.RAST.CDS.5178, Lelliottia_amnigena_S20_bc20__testmultiplegenomes.RAST.CDS.4327, Lelliottia_amnigena_S20_bc20__testmultiplegenomes.RAST.CDS.4084, Lelliottia_amnigena_S20_bc20__testmultiplegenomes.RAST.CDS.1058, Lelliottia_amnigena_S20_bc20__testmultiplegenomes.RAST.CDS.1059, Lelliottia_amnigena_S20_bc20__testmultiplegenomes.RAST.CDS.1060, Lelliottia_amnigena_S20_bc20__testmultiplegenomes.RAST.CDS.5102, Lelliottia_amnigena_S20_bc20__testmultiplegenomes.RAST.CDS.5103, Lelliottia_amnigena_S20_bc20__testmultiplegenomes.RAST.CDS.5101, Lelliottia_amnigena_S20_bc20__testmultiplegenomes.RAST.CDS.5104, Lelliottia_amnigena_S20_bc20__testmultiplegenomes.RAST.CDS.6885, Lelliottia_amnigena_S20_bc20__testmultiplegenomes.RAST.CDS.6884, Lelliottia_amnigena_S20_bc20__testmultiplegenomes.RAST.CDS.1981, Lelliottia_amnigena_S20_bc20__testmultiplegenomes.RAST.CDS.6886, Lelliottia_amnigena_S20_bc20__testmultiplegenomes.RAST.CDS.6887, Lelliottia_amnigena_S20_bc20__testmultiplegenomes.RAST.CDS.6883, Lelliottia_amnigena_S20_bc20__testmultiplegenomes.RAST.CDS.4827, Lelliottia_amnigena_S20_bc20__testmultiplegenomes.RAST.CDS.3671, Lelliottia_amnigena_S20_bc20__testmultiplegenomes.RAST.CDS.2661, Lelliottia_amnigena_S20_bc20__testmultiplegenomes.RAST.CDS.2662, Lelliottia_amnigena_S20_bc20__testmultiplegenomes.RAST.CDS.6168, Lelliottia_amnigena_S20_bc20__testmultiplegenomes.RAST.CDS.6166, Lelliottia_amnigena_S20_bc20__testmultiplegenomes.RAST.CDS.6165, Lelliottia_amnigena_S20_bc20__testmultiplegenomes.RAST.CDS.4555, Lelliottia_amnigena_S20_bc20__testmultiplegenomes.RAST.CDS.4554, Lelliottia_amnigena_S20_bc20__testmultiplegenomes.RAST.CDS.4553, Lelliottia_amnigena_S20_bc20__testmultiplegenomes.RAST.CDS.3038, Lelliottia_amnigena_S20_bc20__testmultiplegenomes.RAST.CDS.57, Lelliottia_amnigena_S20_bc20__testmultiplegenomes.RAST.CDS.56, Lelliottia_amnigena_S20_bc20__testmultiplegenomes.RAST.CDS.4583, Lelliottia_amnigena_S20_bc20__testmultiplegenomes.RAST.CDS.3046, Lelliottia_amnigena_S20_bc20__testmultiplegenomes.RAST.CDS.3047, Lelliottia_amnigena_S20_bc20__testmultiplegenomes.RAST.CDS.6970, Lelliottia_amnigena_S20_bc20__testmultiplegenomes.RAST.CDS.4581, Lelliottia_amnigena_S20_bc20__testmultiplegenomes.RAST.CDS.539, Lelliottia_amnigena_S20_bc20__testmultiplegenomes.RAST.CDS.540, Lelliottia_amnigena_S20_bc20__testmultiplegenomes.RAST.CDS.535, Lelliottia_amnigena_S20_bc20__testmultiplegenomes.RAST.CDS.4582, Lelliottia_amnigena_S20_bc20__testmultiplegenomes.RAST.CDS.3363, Lelliottia_amnigena_S20_bc20__testmultiplegenomes.RAST.CDS.6971, Lelliottia_amnigena_S20_bc20__testmultiplegenomes.RAST.CDS.536, Lelliottia_amnigena_S20_bc20__testmultiplegenomes.RAST.CDS.537, Lelliottia_amnigena_S20_bc20__testmultiplegenomes.RAST.CDS.538, Lelliottia_amnigena_S20_bc20__testmultiplegenomes.RAST.CDS.4580, Lelliottia_amnigena_S20_bc20__testmultiplegenomes.RAST.CDS.8091, Lelliottia_amnigena_S20_bc20__testmultiplegenomes.RAST.CDS.4129, Lelliottia_amnigena_S20_bc20__testmultiplegenomes.RAST.CDS.6309, Lelliottia_amnigena_S20_bc20__testmultiplegenomes.RAST.CDS.7130, Lelliottia_amnigena_S20_bc20__testmultiplegenomes.RAST.CDS.7131, Lelliottia_amnigena_S20_bc20__testmultiplegenomes.RAST.CDS.6308, Lelliottia_amnigena_S20_bc20__testmultiplegenomes.RAST.CDS.2870, Lelliottia_amnigena_S20_bc20__testmultiplegenomes.RAST.CDS.2871, Lelliottia_amnigena_S20_bc20__testmultiplegenomes.RAST.CDS.5355, Lelliottia_amnigena_S20_bc20__testmultiplegenomes.RAST.CDS.8007, Lelliottia_amnigena_S20_bc20__testmultiplegenomes.RAST.CDS.8008, Lelliottia_amnigena_S20_bc20__testmultiplegenomes.RAST.CDS.4541, Lelliottia_amnigena_S20_bc20__testmultiplegenomes.RAST.CDS.4542, Lelliottia_amnigena_S20_bc20__testmultiplegenomes.RAST.CDS.8006, Lelliottia_amnigena_S20_bc20__testmultiplegenomes.RAST.CDS.8005, Lelliottia_amnigena_S20_bc20__testmultiplegenomes.RAST.CDS.8004, Lelliottia_amnigena_S20_bc20__testmultiplegenomes.RAST.CDS.5100, Lelliottia_amnigena_S20_bc20__testmultiplegenomes.RAST.CDS.5098, Lelliottia_amnigena_S20_bc20__testmultiplegenomes.RAST.CDS.5099, Lelliottia_amnigena_S20_bc20__testmultiplegenomes.RAST.CDS.4753, Lelliottia_amnigena_S20_bc20__testmultiplegenomes.RAST.CDS.7838, Lelliottia_amnigena_S20_bc20__testmultiplegenomes.RAST.CDS.1334, Lelliottia_amnigena_S20_bc20__testmultiplegenomes.RAST.CDS.2549, Lelliottia_amnigena_S20_bc20__testmultiplegenomes.RAST.CDS.1333, Lelliottia_amnigena_S20_bc20__testmultiplegenomes.RAST.CDS.7841, Lelliottia_amnigena_S20_bc20__testmultiplegenomes.RAST.CDS.7840, Lelliottia_amnigena_S20_bc20__testmultiplegenomes.RAST.CDS.7839, Lelliottia_amnigena_S20_bc20__testmultiplegenomes.RAST.CDS.2548, Lelliottia_amnigena_S20_bc20__testmultiplegenomes.RAST.CDS.4340, Lelliottia_amnigena_S20_bc20__testmultiplegenomes.RAST.CDS.2843, Lelliottia_amnigena_S20_bc20__testmultiplegenomes.RAST.CDS.2550, Lelliottia_amnigena_S20_bc20__testmultiplegenomes.RAST.CDS.924, Lelliottia_amnigena_S20_bc20__testmultiplegenomes.RAST.CDS.3984, Lelliottia_amnigena_S20_bc20__testmultiplegenomes.RAST.CDS.2842, Lelliottia_amnigena_S20_bc20__testmultiplegenomes.RAST.CDS.2547